Organism: Effusibacillus dendaii. Proteins placed by automatic annotation (unreviewed entries).

Sub-pathway: (S)-malate from fumarate
Step 1 of 1: fumarate hydratase (EC 4.2.1.2). Genes: fumC (skT53_34060, A0A7I8DKI1)
  (S)-malate = fumarate + H2O [RHEA:12460]

Sub-pathway: isocitrate from oxaloacetate
Step 1 of 2: citrate synthase (unknown stereospecificity) (EC 2.3.3.16); citrate (Si)-synthase (EC 2.3.3.1). Genes: citZ (skT53_30420, A0A7I8DDF5)
  oxaloacetate + acetyl-CoA + H2O = citrate + CoA + H(+) [RHEA:16845]
Step 2 of 2: aconitate hydratase (EC 4.2.1.3); 2-methylisocitrate dehydratase (EC 4.2.1.99). Genes: citB (skT53_29910, A0A7I8DGL0)
  citrate = D-threo-isocitrate [RHEA:10336]
  (2S,3R)-3-hydroxybutane-1,2,3-tricarboxylate = 2-methyl-cis-aconitate + H2O [RHEA:17941]

Sub-pathway: succinate from succinyl-CoA (ligase route)
Step 1 of 1: succinate--CoA ligase (ADP-forming) (EC 6.2.1.5); succinate--CoA ligase (GDP-forming) (EC 6.2.1.4). Genes: sucD (skT53_02330, A0A7I8D555), sucC (skT53_02320, A0A7I8D5A4)
  succinate + ATP + CoA = succinyl-CoA + ADP + phosphate [RHEA:17661]
  GTP + succinate + CoA = succinyl-CoA + GDP + phosphate [RHEA:22120]

Not placed at a step:
Other members. Genes: skT53_19520 (A0A7I8DAF5)

Pathway: tricarboxylic acid cycle (carbohydrate metabolism) in Effusibacillus dendaii.
